Murein Biosynthesis in Pedobacter oryzae DSM 19973
Subsystem of EMBL GEMs Pedobacter oryzae DSM 19973, a genome-scale metabolic model of Pedobacter oryzae DSM 19973. It holds 11 reactions and 7 genes.
The model file names no subsystems; reactions are grouped by the subsystem or pathway that their identifiers have in BiGG, VMH, KEGG or MetaCyc, so a group may be only a fragment of its pathway.

- H2O + Two linked disacharide pentapeptide and tripeptide murein units (uncrosslinked, middle of chain) -> D-Alanine + Two linked disacharide tetrapeptide and tripeptide murein units (uncrosslinked, middle of chain) in the periplasm. Murein D,D-carboxypeptidase (murein5p3p) (periplasm) (EC 3.4.16.4), encoded by WP_051189347.1.
- H2O + Two linked disacharide tetrapeptide and tripeptide murein units (uncrosslinked, middle of chain) -> D-Alanine + Two linked disacharide tripeptide murein units (uncrosslinked, middle of chain) in the periplasm. Murein L,D-carboxypeptidase (murein4p3p) (periplasm) (EC 3.4.17.13), no gene assigned.
- 2 Undecaprenyl-diphospho-N-acetylmuramoyl-(N-acetylglucosamine)-L-ala-D-glu-meso-2,6-diaminopimeloyl-D-ala-D-ala [cytosol] -> 2 H+ [cytosol] + 2 Undecaprenyl diphosphate [cytosol] + Two linked disacharide pentapeptide murein units (uncrosslinked, middle of chain) [periplasm]. Murein polymerizing transglycosylase, encoded by WP_026896774.1 or WP_026897026.1 or WP_026898408.1 or WP_026899033.1.
- Two linked disacharide pentapeptide murein units (uncrosslinked, middle of chain) -> D-Alanine + Two disacharide linked murein units, pentapeptide crosslinked tetrapeptide (A2pm->D-ala) (middle of chain) in the periplasm. Murein crosslinking transpeptidase 1A:(A2pm->D-ala) (periplasm), encoded by WP_026897026.1 or WP_026898408.1 or WP_036677938.1.
- H2O + Two disacharide linked murein units, pentapeptide crosslinked tetrapeptide (A2pm->D-ala) (middle of chain) -> D-Alanine + Two disacharide linked murein units, tetrapeptide corsslinked tetrapeptide (A2pm->D-ala) (middle of chain) in the periplasm. Murein D,D-carboxypeptidase (murein5px4p) (periplasm) (EC 3.4.16.4), encoded by WP_051189347.1.
- Two linked disacharide pentapeptide murein units (uncrosslinked, middle of chain) -> D-Alanyl-D-alanine + Two disacharide linked murein units, pentapeptide corsslinked tripeptide (A2pm->A2pm) (middle of chain) in the periplasm. Murein crosslinking transpeptidase 1B:(A2pm->A2pm) (periplasm), encoded by WP_026897026.1 or WP_026898408.1 or WP_036677938.1.
- H2O + Two linked disacharide pentapeptide murein units (uncrosslinked, middle of chain) -> D-Alanine + Two linked disacharide pentapeptide and tetrapeptide murein units (uncrosslinked, middle of chain) in the periplasm. Murein D,D-carboxypeptidase (murein5p5p) (periplasm) (EC 3.4.16.4), encoded by WP_051189347.1.
- H2O + Two linked disacharide pentapeptide and tetrapeptide murein units (uncrosslinked, middle of chain) -> D-Alanine + Two linked disacharide tetrapeptide murein units (uncrosslinked, middle of chain) in the periplasm. Murein D,D-carboxypeptidase (murein5p4p) (periplasm) (EC 3.4.16.4), encoded by WP_051189347.1.
- Undecaprenyl-diphospho-N-acetylmuramoyl-(N-acetylglucosamine)-L-ala-D-glu-meso-2,6-diaminopimeloyl-D-ala-D-ala [cytosol] + Two linked disacharide pentapeptide murein units (uncrosslinked, middle of chain) [periplasm] -> H+ [cytosol] + Undecaprenyl diphosphate [cytosol] + Three linked disacharide pentapeptide murein units (uncrosslinked, middle of chain) [periplasm]. Murein polymerizing transglycosylase 2 (three linked units), encoded by WP_026897026.1 or WP_026897452.1 or WP_026898408.1.
- Three linked disacharide pentapeptide murein units (uncrosslinked, middle of chain) -> 2 D-Alanine + Three disacharide linked murein units (pentapeptide crosslinked tetrapeptide (A2pm->D-ala) tetrapeptide corsslinked tetrapeptide (A2pm->D-ala)) (middle of chain) in the periplasm. Murein crosslinking transpeptidase 1A:(A2pm->D-ala) (periplasm), encoded by WP_026897026.1 or WP_026898408.1 or WP_036677938.1.
- H2O + Three disacharide linked murein units (pentapeptide crosslinked tetrapeptide (A2pm->D-ala) tetrapeptide corsslinked tetrapeptide (A2pm->D-ala)) (middle of chain) -> D-Alanine + Three disacharide linked murein units (tetrapeptide crosslinked tetrapeptide (A2pm->D-ala) & tetrapeptide corsslinked tetrapeptide (A2pm->D-ala)) (middle of chain) in the periplasm. Murein D,D-carboxypeptidase (murein5px4px4p) (periplasm) (EC 3.4.16.4), encoded by WP_051189347.1.